superpathway of L-asparagine biosynthesis

Organism: Dianthus caryophyllus
Source: CarnationCyc enzyme list, placed on PMN pathways by enzyme name (computationally predicted pathway/genome database)
The source copy stores no step order; order and directions below are inferred from shared metabolites.

Identifier: PWY0-1325
Pathway class: L-asparagine Biosynthesis
Sub-pathways: L-asparagine biosynthesis II; L-asparagine biosynthesis I
Evidence in the reference record: computational

Summary (from the reference record of this pathway):
L-asparagine is synthesized in Escherichia coli from L-aspartate by either of two reactions, utilizing either L-glutamine or ammonia as the amino group donor. Both reactions are ATP driven and yield AMP and pyrophosphate.

The first reaction is catalyzed only by asparagine synthetase B, while the second reaction is catalyzed by both asparagine synthetase A and asparagine synthetase B,

Null mutations in both encoding genes, asnA and asnB, result in asparagine auxotrophy, as does a null mutation only in asnB under conditions of ammonia-limited growth. A null mutation only in asnA has no observable phenotype.

The only known role of asparagine in the metabolism of Escherichia coli is as a constituent of protein.

Review: Reitzer, L. (2004) "Biosynthesis of Glutamate, Aspartate, Asparagine, L-Alanine, and D-Alanine." EcoSal 3.6.1.3 [ECOSAL].

Reaction steps:
[L-asparagine biosynthesis II]
1. ATP + L-aspartate + ammonium => diphosphate + AMP + L-asparagine + H+ (EC 6.3.1.1; ASNSYNA-RXN)
   enzyme: asparagine synthetase, encoded by DCA44253, DCA52998, DCA2825, DCA11740, DCA58719, DCA48868, DCA24096
[L-asparagine biosynthesis I]
2. ATP + L-aspartate + L-glutamine + H2O => AMP + diphosphate + L-asparagine + L-glutamate + H+ (EC 6.3.5.4; ASNSYNB-RXN)
   enzyme: L-aspartate:L-glutamine amido-ligase (AMP-forming), encoded by DCA44253, DCA52998, DCA2825, DCA11740, DCA58719, DCA48868, DCA24096

Genes (7): DCA44253, DCA52998, DCA2825, DCA11740, DCA58719, DCA48868, DCA24096
